1,6-anhydro-N-acetylmuramate degradation in Sanguibacter inulinus

Class: Amino-sugar metabolism. Proteins placed by automatic annotation (unreviewed entries).

Member: anhydro-N-acetylmuramic acid kinase (EC 2.7.1.170). Genes: anmK (HZZ10_18300, A0A853EYK6)
  1,6-anhydro-N-acetyl-beta-muramate + ATP + H2O = N-acetyl-D-muramate 6-phosphate + ADP + H(+) [RHEA:24952]
